Organism: Digitaria exilis
Source: MapMan bin assignment (PLAZA 5.0)

Genes assigned to this bin (2):
- Dexi7A01G0023810
- Dexi7B01G0024410

MapMan bin: Amino acid metabolism > biosynthesis > pyruvate family > pyruvate-derived amino acids > leucine > 3-isopropylmalate dehydrogenase
Identifier: 4.1.3.2.5.3
Parent bin: Amino acid metabolism > biosynthesis > pyruvate family > pyruvate-derived amino acids > leucine
